A KEGG organism pathway
Organism: Yimella sp. cx-51 (Prokaryotes > Bacteria > Actinomycetota > Yimella)
The steps and any description are KEGG's general ones. This genome's genes are matched to them by orthology.

[Interactions and regulation (reference wiring, genes placed by orthology)]
* J5M86_10425 [MMAB] activates Cob(II)alamin by binding.
* Cobamide coenzyme activates scpA/J5M86_03245 [MUT].
* Cobamide coenzyme binds meaB.
* meaB binds scpA/J5M86_03245 [MUT].

[Genes]
* J5M86_10425: cob(I)yrinic acid a,c-diamide adenosyltransferase [K00798; EC 2.5.1.17]
* meaB (J5M86_03255): methylmalonyl Co-A mutase-associated GTPase MeaB [K07588; EC 3.6.5.-]
* J5M86_03245: methylmalonyl-CoA mutase small subunit [K01847; EC 5.4.99.2]
* scpA (J5M86_03250): methylmalonyl-CoA mutase [K01847; EC 5.4.99.2]
* metH (J5M86_07315): methionine synthase [K00548; EC 2.1.1.13]

The pathway described above: Cobalamin transport and metabolism - Yimella sp. cx-51
KEGG pathway yim04980
Class: Organismal Systems > Digestive system
